Teichoic acid biosynthesis - Desulfurispirillum indicum
KEGG pathway din00552
Organism: Desulfurispirillum indicum (Prokaryotes > Bacteria > Chrysiogenota > Desulfurispirillum)
Genes are placed on KEGG's reference pathway by orthology. The organism may not use every step.
Only part of this genome's gene assignments is listed here.
Class: Metabolism > Glycan biosynthesis and metabolism

Teichoic acids (TAs) are a class of cell surface glycopolymers found in the cell wall of Gram-positive bacteria. They are anionic polymers consisting of glycerol phosphate (GroP) or ribitol phosphate (RboP) repeat units linked by phosphodiester bonds. There are two types of teichoic acids: wall teichoic acid (WTA), which is attached to peptidoglycan by a disaccharide linkage unit, and lipoteichoic acid (LTA), which is attached to the plasma membrane by the Glc-DAG anchor. The repat units of both WTA and LTA may further be modified by glycosyl residues and/or D-alanine esters, generating structural variations.

## Reactions
- di-trans,poly-cis-Undecaprenyl diphosphate => di-trans,poly-cis-Undecaprenyl phosphate. di-trans,poly-cis-Undecaprenyl diphosphate + H2O <=> di-trans,poly-cis-Undecaprenyl phosphate + Orthophosphate (R05627, EC 3.6.1.27). Catalysed by undecaprenyl-diphosphatase: Selin_1145.
